A KEGG organism pathway
Organism: Cryptococcus bacillisporus (Eukaryotes > Fungi > Basidiomycetes > Tremellomycetes)
Genes are placed on KEGG's reference pathway by orthology. The organism may not use every step.

## Reaction sequence 1
(1) Glycine => 5-Aminolevulinate. Succinyl-CoA + Glycine <=> 5-Aminolevulinate + CoA + CO2 (R00830, EC 2.3.1.37). Catalysed by 5-aminolevulinate synthase: I312_101481 (91981529).
(2) 5-Aminolevulinate => Porphobilinogen. 2 5-Aminolevulinate <=> Porphobilinogen + 2 H2O (R00036, EC 4.2.1.24). Catalysed by porphobilinogen synthase: I312_102766 (91982812).
(3) Porphobilinogen => Hydroxymethylbilane. 4 Porphobilinogen + H2O <=> Hydroxymethylbilane + 4 Ammonia (R00084, EC 2.5.1.61). Catalysed by hydroxymethylbilane synthase: I312_101900 (91981948).
(4) Hydroxymethylbilane => Uroporphyrinogen III. Hydroxymethylbilane <=> Uroporphyrinogen III + H2O (R03165, EC 4.2.1.75). Catalysed by uroporphyrinogen-III synthase: I312_105287 (91985332).
(5) Uroporphyrinogen III => Coproporphyrinogen III. Uroporphyrinogen III <=> Coproporphyrinogen III + 4 CO2 (R03197, EC 4.1.1.37). Catalysed by uroporphyrinogen decarboxylase: I312_103055 (91983101).
(6) Coproporphyrinogen III => Protoporphyrinogen IX. Coproporphyrinogen III + Oxygen <=> Protoporphyrinogen IX + 2 CO2 + 2 H2O (R03220, EC 1.3.3.3). Catalysed by coproporphyrinogen III oxidase: I312_104266 (91984311).
(7) Protoporphyrinogen IX => Protoporphyrin. Protoporphyrinogen IX + 3 Oxygen <=> Protoporphyrin + 3 Hydrogen peroxide (R03222, EC 1.3.3.4). Catalysed by protoporphyrinogen/coproporphyrinogen III oxidase: I312_105082 (91985127).
(8) Protoporphyrin => Heme. Protoporphyrin + Fe2+ <=> Heme + 2 H+ (R00310, EC 4.98.1.1). Catalysed by protoporphyrin/coproporphyrin ferrochelatase: I312_103844 (91983889).

## Reaction sequence 2 (genes listed for only part of it)
(1) L-Glutamyl-tRNA(Glu) => (S)-4-Amino-5-oxopentanoate. Reaction R04109. No gene is listed for this step.
(2) (S)-4-Amino-5-oxopentanoate => 5-Aminolevulinate. Reaction R02272. No gene is listed for this step.
(3) 5-Aminolevulinate => Porphobilinogen. Reaction R00036 (I312_102766), as in step 2 of reaction sequence 1.
(4) Porphobilinogen => Hydroxymethylbilane. Reaction R00084 (I312_101900), as in step 3 of reaction sequence 1.
(5) Hydroxymethylbilane => Uroporphyrinogen III. Reaction R03165 (I312_105287), as in step 4 of reaction sequence 1.
(6) Uroporphyrinogen III => Precorrin 2. 2 S-Adenosyl-L-methionine + Uroporphyrinogen III <=> 2 S-Adenosyl-L-homocysteine + Precorrin 2 (R03194, EC 2.1.1.107). Catalysed by uroporphyrin-III C-methyltransferase: I312_100845 (91980893).
(7) Precorrin 2 => Sirohydrochlorin. Precorrin 2 + NAD+ <=> Sirohydrochlorin + NADH + H+ (R03947, EC 1.3.1.76). Catalysed by precorrin-2 dehydrogenase / sirohydrochlorin ferrochelatase: I312_103750 (91983795).
(8) Sirohydrochlorin => Siroheme. Siroheme + 2 H+ <=> Fe2+ + Sirohydrochlorin (R02864, EC 4.99.1.4). Catalysed by precorrin-2 dehydrogenase / sirohydrochlorin ferrochelatase: I312_103750.

## Reaction sequence 3 (genes listed for only part of it)
(1) L-Glutamyl-tRNA(Glu) => (S)-4-Amino-5-oxopentanoate. Reaction R04109. No gene is listed for this step.
(2) (S)-4-Amino-5-oxopentanoate => 5-Aminolevulinate. Reaction R02272. No gene is listed for this step.
(3) 5-Aminolevulinate => Porphobilinogen. Reaction R00036 (I312_102766), as in step 2 of reaction sequence 1.
(4) Porphobilinogen => Hydroxymethylbilane. Reaction R00084 (I312_101900), as in step 3 of reaction sequence 1.
(5) Hydroxymethylbilane => Uroporphyrinogen III. Reaction R03165 (I312_105287), as in step 4 of reaction sequence 1.
(6) Uroporphyrinogen III => Coproporphyrinogen III. Reaction R03197 (I312_103055), as in step 5 of reaction sequence 1.
(7) Coproporphyrinogen III => Coproporphyrin III. Coproporphyrinogen III + 3 Oxygen <=> Coproporphyrin III + 3 Hydrogen peroxide (R04178, EC 1.3.3.15). Catalysed by protoporphyrinogen/coproporphyrinogen III oxidase: I312_105082.
(8) Coproporphyrin III => Fe-coproporphyrin III. Fe-coproporphyrin III + 2 H+ <=> Coproporphyrin III + Fe2+ (R11329, EC 4.99.1.9). Catalysed by protoporphyrin/coproporphyrin ferrochelatase: I312_103844.
(9) Fe-coproporphyrin III => Heme. Reaction R11522. No gene is listed for this step.

## Further reactions
- L-Glutamate => L-Glutamyl-tRNA(Glu). tRNA(Glu) + L-Glutamate + ATP <=> L-Glutamyl-tRNA(Glu) + Diphosphate + AMP (R05578, EC 6.1.1.17). Catalysed by glutamyl-tRNA synthetase: I312_103679 (91983724), I312_105440 (91985485).
- Uroporphyrinogen I => Coproporphyrinogen I. Uroporphyrinogen I <=> Coproporphyrinogen I + 4 CO2 (R04972, EC 4.1.1.37). Catalysed by uroporphyrinogen decarboxylase: I312_103055.
- Fe2+ => Fe3+. Oxygen + 4 Fe2+ + 4 H+ <=> 4 Fe3+ + 2 H2O (R00078, EC 1.16.3.1). Catalysed by frataxin: I312_100769 (91980817).
- Heme => Cytochrome c. Cytochrome c <=> Apocytochrome c + Heme (R02480, EC 4.4.1.17). Catalysed by cytochrome c heme-lyase: I312_102398 (91982445), I312_103773 (91983818).
- Heme => Heme O. Heme + H2O + trans,trans-Farnesyl diphosphate <=> Heme O + Diphosphate (R07411, EC 2.5.1.141). Catalysed by heme o synthase: I312_100630 (91980678).
- Heme O => Heme A. Heme O + H2O + 2 Acceptor <=> Heme A + 2 Reduced acceptor (R07412, EC 1.17.99.9). Catalysed by heme a synthase: I312_105920 (91985964).
- Heme => Biliverdin + Fe2+. Heme + 6 Reduced ferredoxin + 3 Oxygen + 6 H+ <=> Biliverdin + Fe2+ + CO + 6 Oxidized ferredoxin + 3 H2O (R11579, EC 1.14.15.20). Catalysed by heme oxygenase (biliverdin-producing, ferredoxin): I312_103797 (91983842).

Name of this pathway: Porphyrin metabolism - Cryptococcus bacillisporus
KEGG pathway cbas00860
Class: Metabolism > Metabolism of cofactors and vitamins

Porphyrins are a group of chemical compounds with the backbone ring structure consisting of four linked pyrrole units. Metal complexes of porphyrins, as well as those of corrinoids with the one-carbon shorter ring structure, play important biological roles. They include iron-containing heme, magnesium-containing chlorophyll, nickel-containing coenzyme F430 and cobalt-containing cobamide (such as vitamin B12 coenzyme) as shown in this map.

## Modules complete in this genome
- Heme biosynthesis, animals and fungi, glycine => heme (M00868)
